One subsystem of EMBL GEMs Rhodoluna lacicola MWH Ta8, a genome-scale metabolic model of Rhodoluna lacicola MWH Ta8: 10 reactions and 10 genes.
The model file names no subsystems; reactions are grouped by the subsystem or pathway that their identifiers have in BiGG, VMH, KEGG or MetaCyc, so a group may be only a fragment of its pathway.

1. Adenosylhomocysteinase, EC 3.3.1.1
   S-Adenosyl-L-homocysteine + H2O <=> Adenosine + L-Homocysteine  (cytosol)
   Genes: WP_038503008.1

2. Methionine synthase, EC 2.1.1.13
   5-Methyltetrahydrofolate + L-Homocysteine => H+ + L-Methionine + 5,6,7,8-Tetrahydrofolate  (cytosol)
   Genes: WP_038502506.1

3. Methionine adenosyltransferase, EC 2.5.1.6
   ATP + H2O + L-Methionine => S-Adenosyl-L-methionine + Phosphate + Diphosphate  (cytosol)
   Genes: WP_038503454.1

4. Methionine oxidation (spontaneous)
   Hydrogen peroxide + L-Methionine => H2O + L-Methionine Sulfoxide  (cytosol)
   Genes: none (spontaneous)

5. L-methionine-S-oxide reductase, EC 1.8.4.14
   L-Methionine Sulfoxide + Reduced thioredoxin => H2O + L-Methionine + Oxidized thioredoxin  (cytosol)
   Genes: WP_038502206.1 or (WP_038502204.1 and WP_038502206.1) or (WP_038502206.1 and WP_096334822.1)

6. Methionine oxidation 2 (spontaneous)
   Hydrogen peroxide + L-Methionine => H2O + L-methionine-R-sulfoxide  (cytosol)
   Genes: none (spontaneous)

7. L-methionine-R-sulfoxide reductase, EC 1.8.4.14
   L-methionine-R-sulfoxide + Reduced thioredoxin => H2O + L-Methionine + Oxidized thioredoxin  (cytosol)
   Genes: WP_038502206.1 or WP_038502895.1 or (WP_038502204.1 and WP_038502895.1) or (WP_038502895.1 and WP_096334822.1)

8. Homoserine O trans acetylase, EC 2.3.1.31
   Acetyl-CoA + L-Homoserine <=> CoA + O Acetyl L homoserine  (cytosol)
   Genes: WP_038502729.1

9. Metb1, EC 2.5.1.48
   L-Cysteine + O Acetyl L homoserine => Acetate + L-Cystathionine + H+  (cytosol)

10. Cystathionine b-lyase, EC 4.4.1.8
   L-Cystathionine + H2O => L-Homocysteine + Ammonium + Pyruvate  (cytosol)
   Genes: WP_038501956.1 or WP_038502726.1

Genes: WP_038503008.1, WP_038501956.1, WP_038502726.1, WP_038502729.1, WP_038503454.1, WP_038502506.1, WP_038502206.1, WP_038502204.1, WP_096334822.1, WP_038502895.1

Subsystem: Methionine Metabolism